A KEGG organism pathway
Organism: Tigriopus californicus (tidepool copepod) (Eukaryotes > Animals > other Arthropods > Crustaceans)
Genes are placed on KEGG's reference pathway by orthology. The organism may not use every step.
Only part of this genome's gene assignments is listed here.

Genes:
- Spt-I (131880641): serine palmitoyltransferase 1-like [K00654; EC 2.3.1.50]
- 131887191: serine palmitoyltransferase 2-like [K00654; EC 2.3.1.50]
- 131887638: serine palmitoyltransferase 2-like [K00654; EC 2.3.1.50]
- 131888662: serine palmitoyltransferase 2-like [K00654; EC 2.3.1.50]
- 131888878: serine palmitoyltransferase 2-like [K00654; EC 2.3.1.50]
- GlcT (131887467): ceramide glucosyltransferase-like [K00720; EC 2.4.1.80]
- 131882133: lysosomal acid glucosylceramidase-like [K01201; EC 3.2.1.45]
- 131882134: lysosomal acid glucosylceramidase-like [K01201; EC 3.2.1.45]
- 131888460: calpain-1 [K01367; EC 3.4.22.52]
- 131886282: histidine ammonia-lyase-like [K01745; EC 4.3.1.3]
- Pp2A-29B (131889543): serine/threonine-protein phosphatase 2A regulatory subunit A [K03456]
- tws (131880657): serine/threonine-protein phosphatase 2A regulatory subunit B [K04354]
- 131887586: 3-ketodihydrosphingosine reductase-like [K04708; EC 1.1.1.102]
- 131882942: ATP-binding cassette, subfamily A (ABC1), member 12 [K05646]
- LanA (131884694): laminin, alpha 3/5 [K06240]
- 131877544: prostasin [K08664; EC 3.4.21.-]
- Fur2 (131886062): proprotein convertase subtilisin/kexin type 6 [K08672; EC 3.4.21.-]
- 131879489: long-chain fatty acid transport protein 4-like [K08745; EC 6.2.1.-]
- 131880390: long-chain fatty acid transport protein 4-like [K08745; EC 6.2.1.-]
- 131889345: long-chain fatty acid transport protein 4-like [K08745; EC 6.2.1.-]
- 131889620: long-chain fatty acid transport protein 1-like [K08745; EC 6.2.1.-]
- 131888772: elongation of very long chain fatty acids protein 4 [K10249; EC 2.3.1.199]
- 131885250: dystonin [K10382]
- 131887651: serine/threonine-protein phosphatase 2A regulatory subunit B'' [K11583]
- 131885512: non-lysosomal glucosylceramidase-like [K17108; EC 3.2.1.45]

Name of this pathway: Cornified envelope formation - Tigriopus californicus (tidepool copepod)
KEGG pathway tcf04382
Class: Organismal Systems > Development and regeneration
